Organism: Callithrix jacchus

Receptors in cell-cell communication lists:
1. BDKRB2: listed by ConnectomeDB2025; inferred from the human pair; PMID 34518695, 35132089, 8302267
2. GP1BA: listed by ConnectomeDB2025; inferred from the human pair; PMID 9269768
3. ITGAM: listed by ConnectomeDB2025; inferred from the human pair; PMID 10845911
4. ITGB2: listed by ConnectomeDB2025; inferred from the human pair; PMID 10845911
5. PLAUR: listed by ConnectomeDB2025; inferred from the human pair; PMID 14764580

Ligand: KNG1